Organism: Neomoorella humiferrea. Proteins placed by automatic annotation (unreviewed entries).

Sub-pathway: 2-amino-4-hydroxy-6-hydroxymethyl-7,8-dihydropteridine diphosphate from 7,8-dihydroneopterin triphosphate
Step 3 of 4: dihydroneopterin aldolase (EC 4.1.2.25). Genes: folB (MOHU_04580, A0A2T0AW53)
  7,8-dihydroneopterin = 6-hydroxymethyl-7,8-dihydropterin + glycolaldehyde [RHEA:10540]
Step 4 of 4: 2-amino-4-hydroxy-6-hydroxymethyldihydropteridine diphosphokinase (EC 2.7.6.3). Genes: MOHU_10900 (A0A2T0AU01), folK (MOHU_10910, A0A2T0AU29)
  6-hydroxymethyl-7,8-dihydropterin + ATP = (7,8-dihydropterin-6-yl)methyl diphosphate + AMP + H(+) [RHEA:11412]

Sub-pathway: 7,8-dihydrofolate from 2-amino-4-hydroxy-6-hydroxymethyl-7,8-dihydropteridine diphosphate and 4-aminobenzoate
Step 1 of 2: dihydropteroate synthase (EC 2.5.1.15). Genes: folP (MOHU_10550, A0A2T0ATX2)
  (7,8-dihydropterin-6-yl)methyl diphosphate + 4-aminobenzoate = 7,8-dihydropteroate + diphosphate [RHEA:19949]

Pathway: tetrahydrofolate biosynthesis (cofactor biosynthesis) in Neomoorella humiferrea.
